7,8-dihydroneopterin triphosphate biosynthesis in Microterricola viridarii

Class: Cofactor biosynthesis. Proteins placed by automatic annotation (unreviewed entries).

Sub-pathway: 7,8-dihydroneopterin triphosphate from GTP
Step 1 of 1: GTP cyclohydrolase I (EC 3.5.4.16). Genes: folE (AWU67_00395, A0A0Y0MBU1), folE (AWU67_10885, A0A120I181), folE (SAMN04489834_0836, A0A1H1PBL1), folE (SAMN04489834_3109, A0A1H1YKL1)
  GTP + H2O = 7,8-dihydroneopterin 3'-triphosphate + formate + H(+) [RHEA:17473]
